Organism: Marchantia polymorpha
Source: MapMan bin assignment (MapMan store resource 538)

Subgroup 1 (1):
mapoly0124s0026

ABC1-type kinase (1):
mapoly0064s0089

Subgroup 3 (1):
mapoly0016s0081

MapMan bin: Coenzyme metabolism > prenylquinone biosynthesis > ubiquinone biosynthesis > accessory protein activities
Identifier: 7.8.3.5
Parent bin: Coenzyme metabolism > prenylquinone biosynthesis > ubiquinone biosynthesis
Child terms with annotated genes: Coenzyme metabolism > prenylquinone biosynthesis > ubiquinone biosynthesis > accessory protein activities > accessory protein (COQ4) (1); Coenzyme metabolism > prenylquinone biosynthesis > ubiquinone biosynthesis > accessory protein activities > ABC1-type kinase (COQ8) (1); Coenzyme metabolism > prenylquinone biosynthesis > ubiquinone biosynthesis > accessory protein activities > accessory protein (COQ9) (1)
